Pathway: O-Antigen nucleotide sugar biosynthesis - Acetobacter orientalis
KEGG pathway aot00541
Organism: Acetobacter orientalis (Prokaryotes > Bacteria > Alphaproteobacteria > Acetobacter)
Genes are placed on KEGG's reference pathway by orthology. The organism may not use every step.
Class: Metabolism > Glycan biosynthesis and metabolism

The O-antigen is a repetitive glycan polymer with a repeat unit of two to six sugar residues, and comprises the outermost and immunogenic domain of the lipopolysaccharide (map00540). Most of the sugar residues are derived from nucleotide sugars and the genes for their biosynthesis seem to be well conserved among Gram-negative bacterial species. They include UDP-sugars synthesized from Glc-1P via UDP-Glc or from GlcNAc-1P via UDP-GlcNAc, GDP-sugars synthesized from Fru-6P via GDP-Man, and dTDP-sugars and CDP-sugars synthesized from Glc-1P via dTDP-Glc and CDP-Glc, respectively. CMP-sugars are also synthesized from UDP-GlcNAc. The O-antigen nucleotide sugar biosynthesis genes often form gene clusters with glycosyltransferase genes and other processing genes such as for translocation and polymerization.

## dTDP-L-Rha biosynthesis, Glc-1P => dTDP-L-Rha (module M00793, complete in this genome)
1. D-Glucose 1-phosphate => dTDP-glucose. dTTP + D-Glucose 1-phosphate <=> Diphosphate + dTDP-glucose (R02328, EC 2.7.7.24). Catalysed by glucose-1-phosphate thymidylyltransferase: AcetOri_orf02188, AcetOri_orf02831.
2. dTDP-glucose => dTDP-4-oxo-6-deoxy-D-glucose. dTDP-glucose <=> dTDP-4-oxo-6-deoxy-D-glucose + H2O (R06513, EC 4.2.1.46). Catalysed by dTDP-glucose 4,6-dehydratase: AcetOri_orf02187, AcetOri_orf02829.
3. dTDP-4-oxo-6-deoxy-D-glucose <=> dTDP-4-dehydro-beta-L-rhamnose (R06514, EC 5.1.3.13). Catalysed by dTDP-4-dehydrorhamnose 3,5-epimerase: AcetOri_orf02832.
4. dTDP-4-dehydro-beta-L-rhamnose => dTDP-L-rhamnose. dTDP-L-rhamnose + NADP+ <=> dTDP-4-dehydro-beta-L-rhamnose + NADPH + H+ (R02777, EC 1.1.1.133). Catalysed by dTDP-4-dehydrorhamnose reductase: AcetOri_orf02833.

## CMP-KDO biosynthesis, ribulose-5P => CMP-KDO (module M00063, partly present)
1. D-Ribulose 5-phosphate <=> D-Arabinose 5-phosphate. D-Arabinose 5-phosphate <=> D-Ribulose 5-phosphate (R01530, EC 5.3.1.13). Catalysed by arabinose-5-phosphate isomerase: AcetOri_orf01684.
2. D-Arabinose 5-phosphate => 3-Deoxy-D-manno-octulosonate 8-phosphate. 3-Deoxy-D-manno-octulosonate 8-phosphate + Orthophosphate <=> Phosphoenolpyruvate + D-Arabinose 5-phosphate + H2O (R03254, EC 2.5.1.55). Catalysed by 2-dehydro-3-deoxyphosphooctonate aldolase (KDO 8-P synthase): AcetOri_orf00467.
3. 3-Deoxy-D-manno-octulosonate 8-phosphate => 3-Deoxy-D-manno-octulosonate. Reaction R03350. No gene is listed for this step.
4. 3-Deoxy-D-manno-octulosonate => CMP-3-deoxy-D-manno-octulosonate. CTP + 3-Deoxy-D-manno-octulosonate <=> Diphosphate + CMP-3-deoxy-D-manno-octulosonate (R03351, EC 2.7.7.38). Catalysed by 3-deoxy-manno-octulosonate cytidylyltransferase (CMP-KDO synthetase): AcetOri_orf00406.

## ADP-LDmanHep biosynthesis, sedoheptulose-7P => ADP-LDmanHep (module M00064, partly present)
1. Sedoheptulose 7-phosphate => D-glycero-beta-D-manno-Heptose 7-phosphate. Reaction R05645. No gene is listed for this step.
2. D-glycero-beta-D-manno-Heptose 7-phosphate => D-glycero-beta-D-manno-Heptose 1,7-bisphosphate. ATP + D-glycero-beta-D-manno-Heptose 7-phosphate <=> ADP + D-glycero-beta-D-manno-Heptose 1,7-bisphosphate (R05646, EC 2.7.1.167). Catalysed by D-beta-D-heptose 7-phosphate kinase / D-beta-D-heptose 1-phosphate adenosyltransferase: AcetOri_orf02607.
3. D-glycero-beta-D-manno-Heptose 1,7-bisphosphate => D-glycero-beta-D-manno-Heptose 1-phosphate. Reaction R05647. No gene is listed for this step.
4. D-glycero-beta-D-manno-Heptose 1-phosphate => ADP-D-glycero-beta-D-manno-heptose. ATP + D-glycero-beta-D-manno-Heptose 1-phosphate <=> Diphosphate + ADP-D-glycero-beta-D-manno-heptose (R05644, EC 2.7.7.70). Catalysed by D-beta-D-heptose 7-phosphate kinase / D-beta-D-heptose 1-phosphate adenosyltransferase: AcetOri_orf02607.
5. ADP-D-glycero-beta-D-manno-heptose <=> ADP-L-glycero-beta-D-manno-heptose (R05176, EC 5.1.3.20). Catalysed by ADP-L-glycero-D-manno-heptose 6-epimerase: AcetOri_orf02608.

## Further reactions
UDP-glucose => UDP-glucuronate. UDP-glucose + H2O + 2 NAD+ <=> UDP-glucuronate + 2 NADH + 2 H+ (R00286, EC 1.1.1.22). Catalysed by UDPglucose 6-dehydrogenase: AcetOri_orf01657.
dTDP-4-amino-4,6-dideoxy-D-glucose => dTDP-4-acetamido-4,6-dideoxy-D-glucose. Acetyl-CoA + dTDP-4-amino-4,6-dideoxy-D-glucose <=> CoA + dTDP-4-acetamido-4,6-dideoxy-D-glucose (R10174, EC 2.3.1.209). Catalysed by dTDP-4-amino-4,6-dideoxy-D-glucose acyltransferase: AcetOri_orf02575.
D-Mannose 1-phosphate <=> GDP-mannose. GTP + D-Mannose 1-phosphate <=> Diphosphate + GDP-mannose (R00885, EC 2.7.7.13). Catalysed by mannose-1-phosphate guanylyltransferase / mannose-6-phosphate isomerase: AcetOri_orf01104.
D-Glucose 1-phosphate <=> UDP-glucose. UTP + D-Glucose 1-phosphate <=> Diphosphate + UDP-glucose (R00289, EC 2.7.7.9). Catalysed by UTP--glucose-1-phosphate uridylyltransferase: AcetOri_orf00290.
N-Acetyl-alpha-D-glucosamine 1-phosphate => UDP-N-acetyl-alpha-D-glucosamine. UTP + N-Acetyl-alpha-D-glucosamine 1-phosphate <=> Diphosphate + UDP-N-acetyl-alpha-D-glucosamine (R00416, EC 2.7.7.23). Catalysed by bifunctional UDP-N-acetylglucosamine pyrophosphorylase / glucosamine-1-phosphate N-acetyltransferase: AcetOri_orf00988.

## Compounds on the reference map, across all species
UDP-glucose; UDP-N-acetyl-alpha-D-glucosamine; UDP-alpha-D-galactose; D-Fructose 6-phosphate; GDP-mannose; D-Glucose 1-phosphate; CMP-N-acetylneuraminate; UDP-glucuronate; UDP-N-acetyl-D-galactosamine; N-Acetylneuraminate; D-Mannose 6-phosphate; GDP-L-fucose; CDP-glucose; UDP-D-galacturonate; D-Mannose 1-phosphate; N-Acetyl-D-mannosamine; dTDP-4-dehydro-beta-L-rhamnose; dTDP-glucose; UDP-N-acetyl-D-mannosamine; CDP-4-dehydro-6-deoxy-D-glucose; GDP-4-dehydro-6-deoxy-D-mannose; CDP-abequose; UDP-L-iduronate; GDP-6-deoxy-D-talose; GDP-6-deoxy-D-mannose; dTDP-6-deoxy-beta-L-talose; dTDP-L-rhamnose; CDP-3,6-dideoxy-D-glucose; CDP-3,6-dideoxy-D-mannose; UDP-alpha-D-galactofuranose; dTDP-4-amino-4,6-dideoxy-D-glucose; CDP-4-dehydro-3,6-dideoxy-D-glucose; dTDP-4-amino-4,6-dideoxy-D-galactose; N-Acetyl-alpha-D-glucosamine 1-phosphate; UDP-N-acetyl-2-amino-2-deoxy-D-glucuronate; UDP-2-acetamido-4-dehydro-2,6-dideoxyglucose; UDP-2-acetamido-4-amino-2,4,6-trideoxy-alpha-D-glucose; dTDP-4-acetamido-4,6-dideoxy-D-glucose; UDP-N-acetyl-D-mannosaminouronate; dTDP-D-fucose; dTDP-4-oxo-6-deoxy-D-glucose; dTDP-3-oxo-6-deoxy-D-glucose; dTDP-3-amino-3,6-dideoxy-D-glucose; UDP-N-acetyl-D-galactosaminuronic acid; CDP-4-dehydro-3,6-dideoxy-D-glucose epimer; CDP-ascarylose; UDP-2,3-diacetamido-2,3-dideoxy-alpha-D-glucuronate; UDP-2,3-diacetamido-2,3-dideoxy-alpha-D-mannuronate; UDP-2-acetamido-2,6-dideoxy-beta-L-arabino-hexos-4-ulose; dTDP-3-amino-3,6-dideoxy-alpha-D-galactopyranose; dTDP-3-dehydro-6-deoxy-alpha-D-galactopyranose; UDP-4-amino-4,6-dideoxy-N-acetyl-beta-L-altrosamine; UDP-2,4-bis(acetamido)-2,4,6-trideoxy-beta-L-altropyranose; 2,4-Bis(acetamido)-2,4,6-trideoxy-beta-L-altropyranose; Pseudaminic acid; CMP-pseudaminic acid; dTDP-3-acetamido-3,6-dideoxy-alpha-D-galactopyranose; UDP-2-acetamido-3-amino-2,3-dideoxy-alpha-D-glucuronate; UDP-2-acetamido-2-deoxy-alpha-D-ribo-hex-3-uluronate; dTDP-4-acetamido-4,6-dideoxy-alpha-D-galactose; GDP-4-dehydro-3,6-dideoxy-alpha-D-mannose; GDP-beta-L-colitose; GDP-4-amino-4,6-dideoxy-alpha-D-mannose; GDP-4-acetamido-4,6-dideoxy-alpha-D-mannose; dTDP-alpha-D-fucofuranose; UDP-2-acetamido-2,6-dideoxy-beta-L-talose; UDP-2-acetamido-2,6-dideoxy-beta-L-lyxo-4-hexulose; UDP-N-acetyl-beta-L-fucosamine; UDP-2-acetamido-2-deoxy-alpha-D-galacturonamide; UDP-2,3-dideoxy-2-acetamido-3-acetamidino-alpha-D-mannuronic acid; UDP-2-acetamido-4-(D-alanylamino)-2,4,6-trideoxy-alpha-D-glucopyranose; UDP-2-acetamido-4-(D-alanylamino)-2,4,6-trideoxy-alpha-D-mannopyranose; 2-Acetamido-4-(D-alanylamino)-2,4,6-trideoxy-D-mannopyranose; 5-N-Acetyl-7-N-(D-alanyl)-legionaminic acid; CMP-5-N-acetyl-7-N-(D-alanyl)-legionaminic acid; UDP-2,4-diacetamido-2,4,6-trideoxy-beta-L-idose; UDP-2,4-diacetamido-2,4,6-trideoxy-beta-L-gulose; 2,4-Diacetamido-2,4,6-trideoxy-beta-L-gulose; 5,7-Diacetamido-3,5,7,9-tetradeoxy-L-glycero-D-galacto-non-2-ulosonic acid; CMP-5,7-diacetamido-3,5,7,9-tetradeoxy-L-glycero-D-galacto-non-2-ulosonic acid; dTDP-3-acetamido-3,6-dideoxy-alpha-D-glucose; UDP-2-acetamido-2,6-dideoxy-beta-L-mannose; UDP-2-acetamido-2,6-dideoxy-beta-L-glucose; UDP-2-acetamido-2,6-dideoxy-alpha-D-galactose; UDP-2-acetamido-2,6-dideoxy-alpha-D-glucose; UDP-2,6-dideoxy-2-acetamidino-beta-L-galactose; UDP-4-amino-4,6-dideoxy-N-acetyl-beta-L-idosamine; GDP-N-formyl-alpha-D-perosamine; UDP-2-acetamido-4-amino-2,4,6-trideoxy-D-galactose; UDP-2-acetamido-2-deoxy-L-altruronic acid

## Modules complete in this genome
dTDP-L-Rha biosynthesis, Glc-1P => dTDP-L-Rha (M00793)

## Related pathways
Amino sugar and nucleotide sugar metabolism
